Organism: Rattus norvegicus (translated from human by orthology)
Evidence: text mining, prediction, high-throughput screens or automatic expansion of pathway diagrams; not curated as such by hand

Text-mined or predicted regulation:
- Cdk1 (Cyclin-dependent kinase 1) acts on [this gene product] [NetworKIN; PMID 17570479]
- Gsk3b acts on [this gene product] [NetworKIN; PMID 17570479]
- Mapk8 acts on [this gene product] [NetworKIN; PMID 17570479]
- Transcription factors without a cited paper, each regulates transcription of [this gene product]: Esr1, Ets1, Fos, Foxa1 [PAZAR, DoRothEA confidence D]; Znf24 [ReMap, DoRothEA confidence D]

Target: A0A8I5ZZN6
Identifier: A0A8I5ZZN6